One subsystem of EMBL GEMs Halobacillus karajensis DSM 14948, a genome-scale metabolic model of Halobacillus karajensis DSM 14948: 93 reactions and 45 genes.
The model file names no subsystems; reactions are grouped by the subsystem or pathway that their identifiers have in BiGG, VMH, KEGG or MetaCyc, so a group may be only a fragment of its pathway.

- 2',3'-Cyclic UMP + H2O => 3'-UMP + H+ in the periplasm. 2',3'-cyclic-nucleotide phosphodiesterase (UMP) (periplasm) (EC 3.1.4.16), encoded by WP_074733088.1.
- 3'-UMP + H2O => Phosphate + Uridine in the periplasm. 3'-nucleotidase (UMP) (periplasm) (EC 3.1.3.6), encoded by WP_074733088.1.
- 2',3'-Cyclic CMP + H2O => 3'-cmp + H+ in the periplasm. 2',3'-cyclic-nucleotide phosphodiesterase (CMP) (periplasm) (EC 3.1.4.16), encoded by WP_074733088.1.
- 3'-cmp + H2O => Cytidine + Phosphate in the periplasm. 3'-nucleotidase (CMP) (periplasm) (EC 3.1.3.6), encoded by WP_074733088.1.
- 2',3'-Cyclic AMP + H2O => 3'-AMP + H+ in the periplasm. 2',3'-cyclic-nucleotide phosphodiesterase (AMP) (periplasm) (EC 3.1.4.16), encoded by WP_074733088.1.
- 3'-AMP + H2O => Adenosine + Phosphate in the periplasm. 3'-nucleotidase (AMP) (periplasm) (EC 3.1.3.6), encoded by WP_074733088.1.
- 2',3'-Cyclic GMP + H2O => 3'-GMP + H+ in the periplasm. 2',3'-cyclic-nucleotide phosphodiesterase (GMP) (periplasm) (EC 3.1.4.16), encoded by WP_074733088.1.
- 3'-GMP + H2O => Guanosine + Phosphate in the periplasm. 3'-nucleotidase (GMP) (periplasm) (EC 3.1.3.6), encoded by WP_074733088.1.
- AMP + ATP <=> 2 ADP in the cytosol. Adenylate kinase (EC 2.7.4.3), encoded by WP_035511659.1.
- ATP + H+ + H2O => ITP + Ammonium in the cytosol. ATP amine hydrolysis (spontaneous) (EC 3.5.4.18), spontaneous (no gene).
- H2O + ITP => H+ + IDP + Phosphate in the cytosol. Nucleoside-triphosphatase (ITP) (EC 3.6.1.5), encoded by WP_035509847.1 or WP_074733963.1.
- H2O + ITP => H+ + IMP + Diphosphate in the cytosol. Nucleoside triphosphate pyrophosphorylase (itp) (EC 3.6.1.8), encoded by WP_035509502.1 or WP_074736310.1.
- ATP + CMP <=> ADP + CDP in the cytosol. Cytidylate kinase (CMP) (EC 2.7.4.25), encoded by WP_074734463.1.
- ATP + CDP <=> ADP + CTP in the cytosol. Nucleoside-diphosphate kinase (ATP:CDP) (EC 2.7.4.6), encoded by WP_035504907.1.
- CTP + H2O => CDP + H+ + Phosphate in the cytosol. Nucleoside-triphosphatase (CTP) (EC 3.6.1.5), encoded by WP_074733963.1.
- CDP + Reduced thioredoxin => DCDP + H2O + Oxidized thioredoxin in the cytosol. Ribonucleoside-diphosphate reductase (CDP) (EC 1.17.4.1), encoded by WP_035510093.1 or WP_074733496.1 or (WP_035511278.1 and WP_074736088.1).
- ATP + DCMP <=> ADP + DCDP in the cytosol. Cytidylate kinase (dCMP) (EC 2.7.4.25), encoded by WP_074734463.1.
- ATP + DCDP <=> ADP + DCTP in the cytosol. Nucleoside-diphosphate kinase (ATP:dCDP) (EC 2.7.4.6), encoded by WP_035504907.1.
- DCTP + H2O => DCMP + H+ + Diphosphate in the cytosol. Nucleoside triphosphate pyrophosphorylase (dctp) (EC 3.6.1.65), encoded by WP_035506056.1 or WP_074733331.1 or WP_074736310.1.
- DCMP + H2O => Deoxycytidine + Phosphate in the cytosol. 5'-nucleotidase (dCMP) (EC 3.1.3.89), encoded by WP_074733088.1.
- Deoxycytidine + H+ + H2O => Deoxyuridine + Ammonium in the cytosol. Deoxycytidine deaminase (EC 3.5.4.5), encoded by WP_035504980.1.
- ATP + Deoxyuridine => ADP + DUMP + H+ in the cytosol. Deoxyuridine kinase (ATP:Deoxyuridine) (EC 2.7.1.21), encoded by WP_035507690.1.
- DUMP + H2O => Deoxyuridine + Phosphate in the cytosol. 5'-nucleotidase (dUMP) (EC 3.1.3.89), encoded by WP_035509414.1 or WP_074733088.1.
- Deoxyuridine + Phosphate <=> 2-Deoxy-D-ribose 1-phosphate + Uracil in the cytosol. Deoxyuridine phosphorylase (EC 2.4.2.4), encoded by WP_035504775.1 or WP_074734533.1.
- Deoxyadenosine + Phosphate <=> 2-Deoxy-D-ribose 1-phosphate + Adenine in the cytosol. Purine-nucleoside phosphorylase (Deoxyadenosine) (EC 2.4.2.1), encoded by WP_035504775.1 or WP_074736155.1.
- Deoxyguanosine + Phosphate <=> 2-Deoxy-D-ribose 1-phosphate + Guanine in the cytosol. Purine-nucleoside phosphorylase (Deoxyguanosine) (EC 2.4.2.4), encoded by WP_035504775.1 or WP_074736155.1.
- Deoxyinosine + Phosphate <=> 2-Deoxy-D-ribose 1-phosphate + Hypoxanthine in the cytosol. Purine-nucleoside phosphorylase (Deoxyinosine) (EC 2.4.2.4), encoded by WP_035504775.1 or WP_074736155.1.
- Phosphate + Thymidine <=> 2-Deoxy-D-ribose 1-phosphate + Thymine in the cytosol. Thymidine phosphorylase (EC 2.4.2.4), encoded by WP_074734533.1.
- Hypoxanthine + 5-Phospho-alpha-D-ribose 1-diphosphate => IMP + Diphosphate in the cytosol. Hypoxanthine phosphoribosyltransferase (Hypoxanthine) (EC 2.4.2.8), encoded by WP_035511820.1.
- Inosine + Phosphate <=> Hypoxanthine + Alpha-D-Ribose 1-phosphate in the cytosol. Purine-nucleoside phosphorylase (Inosine) (EC 2.4.2.15), encoded by WP_035504775.1 or WP_074736155.1.
- Adenosine + Phosphate <=> Adenine + Alpha-D-Ribose 1-phosphate in the cytosol. Purine-nucleoside phosphorylase (Adenosine) (EC 2.4.2.1), encoded by WP_035504775.1 or WP_074736155.1.
- Adenine + H+ + H2O => Hypoxanthine + Ammonium in the cytosol. Adenine deaminase (EC 3.5.4.2), encoded by WP_035509387.1 or WP_074734829.1.
- Adenine + 5-Phospho-alpha-D-ribose 1-diphosphate => AMP + Diphosphate in the cytosol. Adenine phosphoribosyltransferase (EC 2.4.2.8), encoded by WP_035509302.1 or WP_074736314.1.
- Guanosine + Phosphate <=> Guanine + Alpha-D-Ribose 1-phosphate in the cytosol. Purine-nucleoside phosphorylase (Guanosine) (EC 2.4.2.15), encoded by WP_035504775.1 or WP_074736155.1.
- Guanine + 5-Phospho-alpha-D-ribose 1-diphosphate => GMP + Diphosphate in the cytosol. Guanine phosphoribosyltransferase (EC 2.4.2.8), encoded by WP_035511820.1 or WP_074736314.1.
- ATP + GMP <=> ADP + GDP in the cytosol. Guanylate kinase (GMP:ATP) (EC 2.7.4.8), encoded by WP_035505457.1.
- GMP + H2O => Guanosine + Phosphate in the cytosol. 5'-nucleotidase (GMP) (EC 3.1.3.5), encoded by WP_074733088.1.
- Phosphate + Xanthosine <=> Alpha-D-Ribose 1-phosphate + Xanthine in the cytosol. Purine-nucleoside phosphorylase (Xanthosine) (EC 2.4.2.1), encoded by WP_035504775.1 or WP_074736155.1.
- Phosphate + Uridine <=> Alpha-D-Ribose 1-phosphate + Uracil in the cytosol. Pyrimidine-nucleoside phosphorylase (uracil) (EC 2.4.2.3), encoded by WP_074734533.1.
- 5-Phospho-alpha-D-ribose 1-diphosphate + Uracil => Diphosphate + UMP in the cytosol. Uracil phosphoribosyltransferase (EC 2.4.2.9), encoded by WP_035505486.1 or WP_035506676.1.
- H2O + UMP => Phosphate + Uridine in the cytosol. 5'-nucleotidase (UMP) (EC 3.1.3.5), encoded by WP_035509414.1 or WP_074733088.1.
- ATP + Uridine => ADP + H+ + UMP in the cytosol. Uridine kinase  ATPUridine (EC 2.7.1.48), encoded by WP_035509257.1.
- ATP + UMP <=> ADP + UDP in the cytosol. UMP kinase (EC 2.7.4.4), encoded by WP_035505295.1 or WP_074734463.1.
- GTP + Uridine => GDP + H+ + UMP in the cytosol. Uridine kinase (GTP:Uridine) (EC 2.7.1.48), encoded by WP_035509257.1.
- 5-Phospho-alpha-D-ribose 1-diphosphate + Xanthine => Diphosphate + Xanthosine 5'-phosphate in the cytosol. Xanthine phosphoribosyltransferase (EC 2.4.2.8), encoded by WP_035506392.1 or WP_074736314.1.
- H2O + Xanthosine 5'-phosphate => Phosphate + Xanthosine in the cytosol. 5'-nucleotidase (XMP) (EC 3.1.3.5), encoded by WP_074733088.1.
- H2O + Xanthosine => D-Ribose + Xanthine in the cytosol. Xanthosine hydrolase (EC 3.2.2.1), encoded by WP_035510102.1.
- DUMP + 5,10-Methylenetetrahydrofolate => 7,8-Dihydrofolate + DTMP in the cytosol. Thymidylate synthase (EC 2.1.1.45), encoded by WP_035505007.1.
- ATP + DTMP <=> ADP + DTDP in the cytosol. DTMP kinase (EC 2.7.4.9), encoded by WP_035511752.1.
- ATP + DTDP <=> ADP + DTTP in the cytosol. Nucleoside-diphosphate kinase (ATP:dTDP) (EC 2.7.4.6), encoded by WP_035504907.1.
- DTTP + H2O => DTMP + H+ + Diphosphate in the cytosol. Nucleoside triphosphate pyrophosphorylase (dttp) (EC 3.6.1.19), encoded by WP_074733331.1 or WP_074736310.1.
- DTMP + H2O => Phosphate + Thymidine in the cytosol. 5'-nucleotidase (dTMP) (EC 3.1.3.89), encoded by WP_035509414.1 or WP_074733088.1.
- ATP + Thymidine => ADP + DTMP + H+ in the cytosol. Thymidine kinase (ATP:thymidine) (EC 2.7.1.21), encoded by WP_035507690.1.
- ATP + DUMP <=> ADP + DUDP in the cytosol. Uridylate kinase (dUMP) (EC 2.7.4.9), encoded by WP_035505295.1 or WP_035511752.1 or WP_074734463.1.
- ATP + DUDP <=> ADP + DUTP in the cytosol. Nucleoside-diphosphate kinase (ATP:dUDP) (EC 2.7.4.6), encoded by WP_035504907.1.
- DUTP + H2O => DUMP + H+ + Diphosphate in the cytosol. DUTP diphosphatase (EC 3.6.1.23), encoded by WP_074733331.1.
- CTP + H2O => CMP + H+ + Diphosphate in the cytosol. Nucleoside triphosphate pyrophosphorylase (ctp) (EC 3.6.1.8), encoded by WP_035506056.1 or WP_074736310.1.
- CTP + Reduced thioredoxin => DCTP + H2O + Oxidized thioredoxin in the cytosol. Ribonucleoside triphosphate reductase  CTP (EC 1.17.4.2), encoded by WP_035511204.1.
- 2 GTP => 2 Diphosphate + Cyclic diguanosine monophosphate in the cytosol. Diguanylate cyclase, encoded by WP_035504723.1 or WP_035505324.1 or WP_035506211.1 or WP_051744076.1 or WP_074733185.1 or WP_083391530.1.
- GTP + H+ + H2O => Ammonium + XTP in the cytosol. GTP amine hydrolysis (spontaneous), spontaneous (no gene).
- H2O + XTP => H+ + Diphosphate + Xanthosine 5'-phosphate in the cytosol. Nucleoside triphosphate pyrophosphorylase (xtp) (EC 3.6.1.66), encoded by WP_035509502.1.
- H2O + Inosine => Hypoxanthine + D-Ribose in the cytosol. Inosine hydrolase (EC 3.2.2.8), encoded by WP_035510102.1.
- H2O + 5-Phosphoguanylyl(3->5)guanosine => 2 GMP + H+ in the cytosol. Linear diguanylate phosphodiesterase, no gene assigned.
- ATP + GDP <=> ADP + GTP in the cytosol. Nucleoside-diphosphate kinase (ATP:GDP) (EC 2.7.4.6), encoded by WP_035504907.1.
- ATP + UDP <=> ADP + UTP in the cytosol. Nucleoside-diphosphate kinase (ATP:UDP) (EC 2.7.4.6), encoded by WP_035504907.1.
- H2O + UTP => H+ + Diphosphate + UMP in the cytosol. Nucleoside triphosphate pyrophosphorylase (utp) (EC 3.6.1.8), encoded by WP_074736310.1.
- Reduced thioredoxin + UTP => DUTP + H2O + Oxidized thioredoxin in the cytosol. Ribonucleoside triphosphate reductase  UTP (EC 1.17.4.2), encoded by WP_035511204.1.
- ATP + H+ + Nicotinate D-ribonucleotide <=> Deamino-NAD+ + Diphosphate in the cytosol. Nicotinate-nucleotide adenylyltransferase (EC 2.7.7.18), encoded by WP_035509226.1.
- CMP + H2O => Cytidine + Phosphate in the cytosol. 5'-nucleotidase (CMP) (EC 3.1.3.91), encoded by WP_074733088.1.
- Cytidine + H+ + H2O => Ammonium + Uridine in the cytosol. Cytidine deaminase (EC 3.5.4.5), encoded by WP_035504980.1.
- ATP + Cytidine => ADP + CMP + H+ in the cytosol. ATP:cytidine 5'-phosphotransferase (EC 2.7.1.48), encoded by WP_035509257.1.
- Cytidine + GTP => CMP + GDP + H+ in the cytosol. Cytidine kinase (GTP) (EC 2.7.1.48), encoded by WP_035509257.1.
- AMP + H2O => Adenosine + Phosphate in the cytosol. 5'-nucleotidase (AMP) (EC 3.1.3.5), encoded by WP_074733088.1.
- Adenosine + ATP => ADP + AMP + H+ in the cytosol. Adenosine kinase (EC 2.7.1.74), encoded by WP_035507383.1.
- GTP + H2O => GDP + H+ + Phosphate in the cytosol. Nucleoside-triphosphatase (GTP) (EC 3.6.5.6), encoded by WP_074733963.1.
- GTP + H2O => GMP + H+ + Diphosphate in the cytosol. Nucleoside triphosphate pyrophosphorylase (gtp) (EC 3.6.1.8), encoded by WP_074733331.1 or WP_074736310.1 or WP_074736448.1.
- ATP + H2O => AMP + H+ + Diphosphate in the cytosol. Nucleoside triphosphate pyrophosphorylase (atp) (EC 3.6.1.8), encoded by WP_074736310.1.
- ADP + Reduced thioredoxin => DADP + H2O + Oxidized thioredoxin in the cytosol. Ribonucleoside-diphosphate reductase (ADP) (EC 1.17.4.1), encoded by WP_035510093.1 or WP_074733496.1 or (WP_035511278.1 and WP_074736088.1).
- ATP + DAMP <=> ADP + DADP in the cytosol. Deoxyadenylate kinase (EC 2.7.4.3), encoded by WP_035511659.1 or WP_083391509.1.
- ATP + DADP <=> ADP + DATP in the cytosol. Nucleoside-diphosphate kinase (ATP:dADP) (EC 2.7.4.6), encoded by WP_035504907.1.
- DATP + H+ + H2O => DITP + Ammonium in the cytosol. DATP amine hydrolysis (spontaneous), spontaneous (no gene).
- DITP + H2O => DIMP + H+ + Diphosphate in the cytosol. Nucleoside triphosphate pyrophosphorylase (ditp) (EC 3.6.1.66), encoded by WP_035509502.1 or WP_074736310.1.
- DIMP + H2O => Deoxyinosine + Phosphate in the cytosol. 5'-nucleotidase (dIMP), no gene assigned.
- DATP + H2O => DAMP + H+ + Diphosphate in the cytosol. Nucleoside triphosphate pyrophosphorylase (datp) (EC 3.6.1.19), encoded by WP_074736310.1.
- DAMP + H2O => Deoxyadenosine + Phosphate in the cytosol. 5'-nucleotidase (dAMP) (EC 3.1.3.89), encoded by WP_074733088.1.
- GDP + Reduced thioredoxin => DGDP + H2O + Oxidized thioredoxin in the cytosol. Ribonucleoside-diphosphate reductase (GDP) (EC 1.17.4.1), encoded by WP_035510093.1 or WP_074733496.1 or (WP_035511278.1 and WP_074736088.1).
- ATP + DGMP <=> ADP + DGDP in the cytosol. Deoxyguanylate kinase (dGMP:ATP) (EC 2.7.4.8), encoded by WP_035505457.1.
- ATP + DGDP <=> ADP + DGTP in the cytosol. Nucleoside-diphosphate kinase (ATP:dGDP) (EC 2.7.4.6), encoded by WP_035504907.1.
- DGTP + H2O => DGMP + H+ + Diphosphate in the cytosol. Nucleoside triphosphate pyrophosphorylase (dgtp) (EC 3.6.1.19), encoded by WP_074733331.1 or WP_074736310.1 or WP_074736448.1.
- DGMP + H2O => Deoxyguanosine + Phosphate in the cytosol. 5'-nucleotidase (dGMP) (EC 3.1.3.89), encoded by WP_074733088.1.
- Reduced thioredoxin + UDP => DUDP + H2O + Oxidized thioredoxin in the cytosol. Ribonucleoside-diphosphate reductase (UDP) (EC 1.17.4.1), encoded by WP_035510093.1 or WP_074733496.1 or (WP_035511278.1 and WP_074736088.1).
- ATP + Reduced thioredoxin => DATP + H2O + Oxidized thioredoxin in the cytosol. Ribonucleoside triphosphate reductase  ATP (EC 1.17.4.2), encoded by WP_035511204.1.
- GTP + Reduced thioredoxin => DGTP + H2O + Oxidized thioredoxin in the cytosol. Ribonucleoside triphosphate reductase  GTP (EC 1.17.4.2), encoded by WP_035511204.1.

Genes: WP_074733088.1, WP_035509387.1, WP_074734829.1, WP_035511659.1, WP_035507383.1, WP_035509302.1, WP_074736314.1, WP_035504980.1, WP_035509257.1, WP_074734463.1, WP_083391509.1, WP_035505457.1, WP_035504723.1, WP_035505324.1, WP_035506211.1, WP_051744076.1, WP_074733185.1, WP_083391530.1, WP_035511752.1, WP_035507690.1, WP_035504775.1, WP_074734533.1, WP_074733331.1, WP_035511820.1, WP_035510102.1, WP_035504907.1, WP_035509226.1, WP_035509414.1, WP_035509847.1, WP_074733963.1, WP_074736310.1, WP_074736448.1, WP_035509502.1, WP_035506056.1, WP_074736155.1, WP_035510093.1, WP_074733496.1, WP_035511278.1, WP_074736088.1, WP_035511204.1, WP_035505007.1, WP_035505295.1, WP_035505486.1, WP_035506676.1, WP_035506392.1

Subsystem: Nucleotide Salvage Pathway